AGORA2 Brevundimonas subvibrioides ATCC 15264: Glycine, serine, alanine, and threonine metabolism
Organism: Brevundimonas subvibrioides ATCC 15264
20 reactions and 22 genes.

1. aspartate kinase, irreversible
   L-aspartate + ATP -> 4-Phospho-L-aspartate + ADP  (cytosol)
   Genes: BRESU_RS01565

2. aspartate-semialdehyde dehydrogenase, EC 1.2.1.11
   L-Aspartate 4-semialdehyde + NADP+ + phosphate <-> 4-Phospho-L-aspartate + H+ + NADPH  (cytosol)
   Genes: BRESU_RS02230

3. glycerate dehydrogenase, EC 1.1.1.29
   H+ + 3-hydroxypyruvate + NADH <-> D-glycerate + NAD+  (cytosol)
   Genes: BRESU_RS02890

4. Glycerate dehydrogenase (NADP), EC 1.1.1.79, 1.1.1.81
   H+ + 3-hydroxypyruvate + NADPH <-> D-glycerate + NADP+  (cytosol)
   Genes: BRESU_RS02890

5. homoserine dehydrogenase (NADH), EC 1.1.1.3
   L-homoserine + NAD+ <-> L-Aspartate 4-semialdehyde + H+ + NADH  (cytosol)
   Genes: BRESU_RS05315

6. homoserine dehydrogenase (NADPH), EC 1.1.1.3
   L-homoserine + NADP+ <-> L-Aspartate 4-semialdehyde + H+ + NADPH  (cytosol)
   Genes: BRESU_RS05315

7. homoserine kinase, EC 2.7.1.39
   ATP + L-homoserine -> ADP + H+ + O-phosphonato-L-homoserine(2-)  (cytosol)
   Genes: BRESU_RS05320

8. Threonine Synthase, EC 4.2.3.1
   H2O + O-phosphonato-L-homoserine(2-) -> phosphate + L-threonine  (cytosol)
   Genes: BRESU_RS05330

9. Threonine Aldolase, EC 4.1.2.5
   L-threonine <-> Acetaldehyde + Glycine  (cytosol)
   Genes: BRESU_RS11185

10. 5-aminolevulinate synthase, EC 2.3.1.37
   Glycine + H+ + Succinyl-CoA -> 5-Amino-4-oxopentanoate + CO2 + CoA  (cytosol)
   Genes: BRESU_RS10385 or BRESU_RS09315 or BRESU_RS15365

11. glycine-cleavage complex, EC 1.4.4.2
   Glycine + H+ + Lipoylprotein -> S-Aminomethyldihydrolipoylprotein + CO2  (cytosol)
   Genes: BRESU_RS13515 or BRESU_RS13520

12. glycine cleavage complex, EC 2.1.2.10
   S-Aminomethyldihydrolipoylprotein + 5,6,7,8-Tetrahydrofolate -> Dihydrolipolprotein + 5,10-Methylenetetrahydrofolate + Ammonium  (cytosol)
   Genes: BRESU_RS13525 and BRESU_RS13530

13. glycine-cleavage complex, EC 1.8.1.4
   Dihydrolipolprotein + NAD+ -> H+ + Lipoylprotein + NADH  (cytosol)
   Genes: (BRESU_RS13525 and unknown gene) or (BRESU_RS13515 and BRESU_RS13525 and BRESU_RS13520)

14. Glycine Hydroxymethyltransferase, Reversible, EC 2.1.2.1
   L-serine + 5,6,7,8-Tetrahydrofolate <-> Glycine + H2O + 5,10-Methylenetetrahydrofolate  (cytosol)
   Genes: BRESU_RS09325

15. glycine C-acetyltransferase, EC 2.3.1.29
   Acetyl-CoA + Glycine <-> L-2-amino-3-oxobutanoic acid + CoA  (cytosol)
   Genes: BRESU_RS13640

16. L-threonine dehydrogenase, EC 1.1.1.103
   NAD+ + L-threonine -> L-2-amino-3-oxobutanoic acid + H+ + NADH  (cytosol)
   Genes: BRESU_RS13630

17. L-Threonine Deaminase, EC 4.3.1.19
   L-threonine -> 2-Oxobutanoate + Ammonium  (cytosol)
   Genes: BRESU_RS04720 or BRESU_RS04795

18. 3-Phospho-D-glycerateNAD+ 2-oxidoreductase, EC 1.1.1.95
   3-Phospho-D-glycerate + NAD+ <-> 3-phosphonatooxypyruvate(3-) + H+ + NADH  (cytosol)
   Genes: BRESU_RS11495 or BRESU_RS08440

19. Phosphoserine Transaminase, EC 2.6.1.52
   3-phosphonatooxypyruvate(3-) + L-glutamate -> 2-Oxoglutarate + O-Phospho-L-serine  (cytosol)
   Genes: BRESU_RS06305

20. Phosphoserine Phosphatase (L-Serine), EC 3.1.3.3
   H2O + O-Phospho-L-serine -> phosphate + L-serine  (cytosol)
   Genes: BRESU_RS08440